Nitrogen metabolism in Aspergillus sydowii CBS 593.65

Class: Energy metabolism. Proteins placed by automatic annotation (unreviewed entries).

Member: glutamate synthase (NADH) (EC 1.4.1.14). Genes: ASPSYDRAFT_156917 (A0A1L9TA52)
  2 L-glutamate + NAD(+) = L-glutamine + 2-oxoglutarate + NADH + H(+) [RHEA:13753]
